Organism: Sulfurifustis variabilis skN76, genome GCF_002355415.1 (Gammaproteobacteria); 6 of 16 orthologous groups of one pathway present.

- RpoA, DNA-directed RNA polymerase, alpha subunit/40 kD subunit (COG0202): SVA_RS16360 (WP_096463002.1, 331 aa)
- RpoB, DNA-directed RNA polymerase, beta subunit/140 kD subunit (COG0085): SVA_RS16520 (WP_096462263.1, 1366 aa)
- RpoC, DNA-directed RNA polymerase, beta' subunit/160 kD subunit (COG0086): SVA_RS16515 (WP_096462262.1, 1404 aa)
- RpoD, DNA-directed RNA polymerase, sigma subunit (sigma70/sigma32) (COG0568): SVA_RS00830 (WP_096457427.1, 613 aa), SVA_RS02330 (WP_096458246.1, 284 aa)
- RpoE, DNA-directed RNA polymerase specialized sigma subunit, sigma24 family (COG1595): SVA_RS05995 (WP_096460235.1, 173 aa), SVA_RS08125 (WP_096460760.1, 192 aa), SVA_RS08775 (WP_096460870.1, 235 aa), SVA_RS11210 (WP_197703172.1, 164 aa), SVA_RS11405 (WP_197703175.1, 192 aa), SVA_RS12315 (WP_096461506.1, 185 aa), SVA_RS12560 (WP_096461549.1, 225 aa), SVA_RS12740 (WP_096461582.1, 203 aa), SVA_RS13800 (WP_096462964.1, 189 aa), SVA_RS14005 (WP_096461808.1, 189 aa)
- RpoN, DNA-directed RNA polymerase specialized sigma subunit, sigma54 homolog (COG1508): SVA_RS03045 (WP_096458636.1, 491 aa)
Not found in this genome: RpoE (COG3343), RpoEps (COG5503), RpoF (COG1460), RpoZ (COG1758), FliA (COG1191), RPB5 (COG2012), RPB7 (COG1095), RPB9 (COG1594), RPB11 (COG1761), RPC10 (COG1996)

Pathway or system: RNA polymerase.
